SNARE interactions in vesicular transport - Camelina sativa (false flax)
KEGG pathway csat04130
Organism: Camelina sativa (false flax) (Eukaryotes > Plants > Eudicots > Mustard family)
Genes are placed on KEGG's reference pathway by orthology. The organism may not use every step.
Class: Genetic Information Processing > Folding, sorting and degradation

Interactions and regulation (reference wiring, genes placed by orthology)
- Key: -> activation, -| inhibition, => induced expression, =| repressed expression, --- binding, -+- dissociation, ..> indirect effect, -/- lost interaction, ... state change.
- 104726373 [YKT6]/104735114 [YKT6]/104761913 [YKT6] -> the complex of 104710761 [VTI1] group (104710761 [VTI1], 104719616 [VTI1], 104719627 [VTI1], 104724303 [VTI1], 104724316 [VTI1], 104732888 [VTI1], 104732899 [VTI1], 104741184 [VTI1], 104756874 [VTI1], 104771537 [VTI1], 104773015 [VTI1], 104776615 [VTI1], 104780155 [VTI1]) + 104703319 [SYP5] group (104703319 [SYP5], 104714257 [SYP5], 104740307 [SYP5], 104752399 [SYP5], 104755939 [SYP5], 104775201 [SYP5])
- 104741498 [SFT1]/104757235 [SFT1]/104776940 [SFT1] -> the complex of 104726373 [YKT6]/104735114 [YKT6]/104761913 [YKT6] + GOS11 group (GOS11, 104755901 [GOSR1], 104774638 [GOSR1], 104783071 [GOSR1], 104784813 [GOSR1], 104793476 [GOSR1]) + 104708536 [STX5] group (104708536 [STX5], 104734580 [STX5], 104746977 [STX5], 104766365 [STX5], 104768771 [STX5], 104789394 [STX5])
- 104712507 [BET1] group (104712507 [BET1], 104718988 [BET1], 104723759 [BET1], 104732199 [BET1], 104781734 [BET1], 104792113 [BET1]) -> the complex of 104725737 [SEC22] group (104725737 [SEC22], 104727270 [SEC22], 104739837 [SEC22], 104755446 [SEC22], 104763396 [SEC22], 104770678 [SEC22]) + 104725212 [GOSR2] group (104725212 [GOSR2], 104725561 [GOSR2], 104782110 [GOSR2], 104785828 [GOSR2], 104792473 [GOSR2]) + 104708536 [STX5] group
- 104725737 [SEC22] group -> the complex of 104746971 [SEC20]/104766358 [SEC20]/104789373 [SEC20] + 104712199 [USE1] group (104712199 [USE1], 104730799 [USE1], 104760873 [USE1], 104773263 [USE1], 104781444 [USE1], 104784090 [USE1], 104791848 [USE1]) + 104742688 [STX18]/104758489 [STX18]/104778089 [STX18]

Genes
- 104703728: syntaxin-124-like [K08486]
- 104707754: syntaxin-123 [K08486]
- 104708289: syntaxin-132 [K08486]
- 104710319: syntaxin-112-like [K08486]
- 104711792: syntaxin-122 [K08486]
- 104714464: syntaxin-124 [K08486]
- 104715213: syntaxin-123-like [K08486]
- 104732841: putative syntaxin-131 isoform X1 [K08486]
- 104734826: syntaxin-132 [K08486]
- 104737432: syntaxin-123 [K08486]
- 104739448: syntaxin-related protein KNOLLE isoform X2 [K08486]
- 104739758: syntaxin-125-like [K08486]
- 104744479: putative syntaxin-131 [K08486]
- 104745374: syntaxin-121 isoform X1 [K08486]
- 104748842: syntaxin-112 [K08486]
- 104752794: syntaxin-124-like isoform X1 [K08486]
- 104755038: syntaxin-related protein KNOLLE isoform X2 [K08486]
- 104755367: syntaxin-125 [K08486]
- 104764014: putative syntaxin-131 [K08486]
- 104764935: syntaxin-121 isoform X1 [K08486]
- 104766763: syntaxin-related protein KNOLLE-like [K08486]
- 104768208: syntaxin-112-like [K08486]
- 104769925: syntaxin-125-like [K08486]
- 104772164: syntaxin-132 [K08486]
- 104773797: putative syntaxin-131 isoform X1 [K08486]
- 104775874: syntaxin-121-like isoform X1 [K08486]
- 104781086: syntaxin-122-like [K08486]
- 104790563: putative syntaxin-131 [K08486]
- 104791492: syntaxin-122-like [K08486]
- 104791493: syntaxin-122-like [K08486]
- 104791494: syntaxin-122 [K08486]
- 104791496: syntaxin-122-like [K08486]
- 104707006: syntaxin-41-like isoform X1 [K08489]
- 104707881: syntaxin-42-like isoform X1 [K08489]
- 104713839: syntaxin-42 isoform X1 [K08489]
- 104715505: syntaxin-43 isoform X1 [K08489]
- 104736717: syntaxin-41 isoform X1 [K08489]
- 104737562: syntaxin-42 isoform X1 [K08489]
- 104744721: syntaxin-43-like isoform X1 [K08489]
- 104764243: syntaxin-43-like [K08489]
- 104764245: syntaxin-43 [K08489]
- 104771171: syntaxin-41 [K08489]
- 104708536: LOW QUALITY PROTEIN: syntaxin-31-like [K08490]
- 104734580: syntaxin-31-like [K08490]
- 104746977: syntaxin-32 [K08490]
- 104766365: syntaxin-32 [K08490]
- 104768771: syntaxin-31-like [K08490]
- 104789394: syntaxin-32 [K08490]
- 104742688: syntaxin-81-like [K08492]
- 104758489: syntaxin-81-like [K08492]
- 104778089: syntaxin-81 [K08492]
- 104710761: vesicle transport v-SNARE 13 isoform X1 [K08493]
- 104719616: vesicle transport v-SNARE 11-like [K08493]
- 104719627: vesicle transport v-SNARE 11 [K08493]
- 104724303: vesicle transport v-SNARE 11-like [K08493]
- 104724316: vesicle transport v-SNARE 11-like [K08493]
- 104732888: vesicle transport v-SNARE 11-like [K08493]
- 104732899: vesicle transport v-SNARE 11 [K08493]
- 104741184: vesicle transport v-SNARE 12 [K08493]
- 104756874: vesicle transport v-SNARE 12 [K08493]
- 104771537: vesicle transport v-SNARE 11-like [K08493]
- 104773015: vesicle transport v-SNARE 13 [K08493]
- 104776615: vesicle transport v-SNARE 12 [K08493]
- 104780155: vesicle transport v-SNARE 13 [K08493]
- GOS11 (104740272): Golgi SNAP receptor complex member 1-1 [K08495]
- 104755901: Golgi SNAP receptor complex member 1-1 [K08495]
- 104774638: Golgi SNAP receptor complex member 1-1 [K08495]
- 104783071: Golgi SNAP receptor complex member 1-2-like [K08495]
- 104784813: Golgi SNAP receptor complex member 1-2 [K08495]
- 104793476: Golgi SNAP receptor complex member 1-2-like [K08495]
- 104725212: membrin-12-like isoform X1 [K08496]
- 104725561: membrin-12 [K08496]
- 104782110: membrin-11 [K08496]
- 104785828: membrin-11-like [K08496]
- 104792473: membrin-11 [K08496]
- 104746971: uncharacterized protein LOC104746971 [K08497]
- 104766358: uncharacterized protein LOC104766358 [K08497]
- 104789373: uncharacterized protein LOC104789373 [K08497]
- 104741460: syntaxin-61 [K08500]
- 104757196: syntaxin-61-like [K08500]
- 104776912: syntaxin-61 isoform X1 [K08500]
- 104703319: syntaxin-52 [K08503]
- 104714257: syntaxin-52-like [K08503]
- 104740307: syntaxin-51-like [K08503]
- 104752399: syntaxin-52 [K08503]
- 104755939: syntaxin-51 [K08503]
- 104775201: syntaxin-51 [K08503]
- 104712507: bet1-like SNARE 1-1 [K08504]
- 104718988: bet1-like SNARE 1-2 isoform X1 [K08504]
- 104723759: bet1-like SNARE 1-2 [K08504]
- 104732199: bet1-like SNARE 1-2 isoform X1 [K08504]
- 104781734: bet1-like SNARE 1-1 [K08504]
- 104792113: bet1-like SNARE 1-1 [K08504]
- 104741498: bet1-like protein At4g14600 [K08505]
- 104757235: bet1-like protein At4g14600 [K08505]
- 104776940: bet1-like protein At4g14600 [K08505]
- 104699753: syntaxin-73 isoform X1 [K08506]
- 104710992: syntaxin-72-like [K08506]
- 104745149: syntaxin-71-like [K08506]
- 104749187: syntaxin-73-like [K08506]
- 104755604: syntaxin-71 [K08506]
- 104764670: syntaxin-71 isoform X1 [K08506]
- 104788437: syntaxin-73-like [K08506]
- 104790782: syntaxin-72 [K08506]
- 104712199: uncharacterized protein LOC104712199 isoform X2 [K08507]
- 104730799: uncharacterized protein LOC104730799 [K08507]
- 104760873: uncharacterized protein LOC104760873 isoform X2 [K08507]
- 104773263: uncharacterized protein LOC104773263 [K08507]
- 104781444: uncharacterized protein LOC104781444 isoform X2 [K08507]
- 104784090: uncharacterized protein LOC104784090 [K08507]
- 104791848: uncharacterized protein LOC104791848 isoform X2 [K08507]
- 104734803: SNAP25 homologous protein SNAP33-like [K08509]
- 104704246: vesicle-associated membrane protein 711-like [K08515]
- 104705039: vesicle-associated membrane protein 712-like [K08515]
- 104705378: vesicle-associated membrane protein 713-like [K08515]
- 104706523: vesicle-associated membrane protein 714-like [K08515]
- 104716971: vesicle-associated membrane protein 711 [K08515]
- 104721616: vesicle-associated membrane protein 711 [K08515]
- 104730059: vesicle-associated membrane protein 711 [K08515]
- 104735125: vesicle-associated membrane protein 713 [K08515]
- 104736244: vesicle-associated membrane protein 714 [K08515]
- 104769329: vesicle-associated membrane protein 713 [K08515]
- 104770568: vesicle-associated membrane protein 714 [K08515]
- 104726373: VAMP-like protein YKT61 isoform X1 [K08516]
- 104735114: VAMP-like protein YKT61 [K08516]
- 104761913: VAMP-like protein YKT61 [K08516]
- 104725737: 25.3 kDa vesicle transport protein-like [K08517]
- 104727270: 25.3 kDa vesicle transport protein-like [K08517]
- 104739837: 25.3 kDa vesicle transport protein [K08517]
- 104755446: 25.3 kDa vesicle transport protein [K08517]
- 104763396: 25.3 kDa vesicle transport protein-like [K08517]
- 104770678: 25.3 kDa vesicle transport protein [K08517]
